Gut microbiome atlas model msp_0148c: Amino sugar and nucleotide sugar metabolism
Organism: Veillonella infantium (metagenomic species pangenome msp_0148c)
17 reactions.
The model file names no subsystems; reactions are grouped by the subsystem or pathway that their identifiers have in BiGG, VMH, KEGG or MetaCyc, so a group may be only a fragment of its pathway.

1. Hexosaminidase, EC 3.2.1.52
   H2O + Chitobiose -> 2 N-Acetyl-D-glucosamine  (cytosol)

2. ATP:N-acetyl-D-glucosamine 6-phosphotransferase, EC 2.7.1.59
   ATP + N-Acetyl-D-glucosamine -> ADP + N-Acetyl-D-glucosamine 6-phosphate  (cytosol)

3. CTP:N-acylneuraminate cytidylyltransferase, EC 2.7.7.43
   CTP + Neu5Ac -> PPi + CMP-N-acetylneuraminate  (cytosol)

4. ATP:D-glucosamine phosphotransferase, EC 2.7.1.1, 2.7.1.8
   ATP + GLUM -> ADP + D-Glucosamine phosphate  (cytosol)

5. D-Glucosamine-6-phosphate ketol-isomerase(deaminating), EC 3.5.99.6
   H2O + D-Glucosamine phosphate <-> NH3 + D-fructose-6-phosphate  (cytosol)

6. D-Glucosamine 1-phosphate 1,6-phosphomutase, EC 5.4.2.10, 5.4.2.2
   D-Glucosamine1-phosphate <-> D-Glucosamine phosphate  (cytosol)

7. CTP:N-acylneuraminate cytidylyltransferase, EC 2.7.7.43
   CTP + NeuNGc -> PPi + CMP-NeuNGc  (cytosol)

8. Acetyl-CoA:D-glucosamine-1-phosphate N-acetyltransferase, EC 2.3.1.157, 2.3.1.4
   Acetyl-CoA + D-Glucosamine1-phosphate -> CoA + H+ + N-Acetyl-D-glucosamine1-phosphate  (cytosol)

9. UTP:N-acetyl-alpha-D-glucosamine-1-phosphate uridylyltransferase, EC 2.7.7.23
   UTP + N-Acetyl-D-glucosamine1-phosphate <-> PPi + UDP-N-acetylglucosamine  (cytosol)

10. UDP-N-acetyl-D-glucosamine 2-epimerase, EC 5.1.3.14
   UDP-N-acetylglucosamine <-> UDP-N-acetyl-D-mannosamine  (cytosol)

11. rxn01953, EC 3.1.4.-, 5.1.3.14
   H2O + UDP-N-acetyl-D-mannosamine -> UDP + N-Acetyl-D-mannosamine  (cytosol)

12. Phosphoenolpyruvate:UDP-N-acetyl-D-glucosamine, EC 2.5.1.7
   UDP-N-acetylglucosamine + Phosphoenolpyruvate <-> Phosphate + H+ + UDP-N-acetylglucosamine enolpyruvate  (cytosol)

13. UDP-N-acetylmuramate:NADP+ oxidoreductase, EC 1.1.1.158
   NADH + H+ + UDP-N-acetylglucosamine enolpyruvate -> NAD + UDP-MurNAc  (cytosol)

14. UDP-N-acetylmuramate:NADP+ oxidoreductase, EC 1.1.1.158
   NADPH + H+ + UDP-N-acetylglucosamine enolpyruvate -> NADP + UDP-MurNAc  (cytosol)

15. rxn07474, EC 2.6.1.-
   2-Oxoglutarate + UDP-L-Ara4N -> L-Glutamate + UDP-L-Ara4O  (cytosol)

16. rxn07476, EC 2.7.8.-
   Undecaprenylphosphate + UDP-L-Ara4FN <-> UDP + Undecaprenyl phosphate alpha-L-Ara4FN  (cytosol)

17. N-acetylmuramate 6-phosphate hydrolase, EC 4.2.1.126
   H2O + MurNAc 6-phosphate -> D-Lactate + N-Acetyl-D-glucosamine 6-phosphate  (cytosol)